Selenocompound metabolism in Brettanomyces bruxellensis
Subsystem of ecModel_batch (Yeast-Species-GEMs, ec_Dekkera_bruxellensis_GEM), a genome-scale metabolic model of Brettanomyces bruxellensis. It holds 13 reactions and 14 genes.

- ATP + L-methionine + tRNA(Met) → AMP + diphosphate + Met-tRNA(Met) in the mitochondrion. methionyl-tRNA synthetase (EC 6.1.1.10), encoded by MSM1 [A0A3F2XX85_DEKBR].
- H+ + NADPH + TRX1 disulphide → NADP(+) + TRX1 in the cytoplasm. thioredoxin reductase (NADPH) (EC 1.8.1.9), encoded by (TRR1 [YDR353W] and TRX2 [A0A3F2Y9W2_DEKBR]) or (TRR1 [YDR353W] and TRX1 [YLR043C]) or TRR1 [YDR353W].
- ATP + H+ + sulphate + 7.716e-06 prot_A0A3F2Y0G5 → 5'-adenylyl sulfate + diphosphate in the cytoplasm. sulfate adenylyltransferase (No1), encoded by MET3 [A0A3F2Y0G5_DEKBR].
- H+ + NADPH + TRX1 disulphide → pmet_r_1039 in the mitochondrion. thioredoxin reductase (NADPH) (arm), encoded by (TRX3 [A0A3F2Y1W1_DEKBR] and TRR2 [A0A3F2Y6J9_DEKBR]) or (TRX3 [A0A3F2Y1W1_DEKBR] and GLR1 [Dekkera_bruxellensis@Seq_4051]).
- pmet_r_1039 [mitochondrion] + 8.3417e-06 prot_A0A3F2Y1W1 [cytoplasm] + 8.3417e-06 prot_A0A3F2Y6J9 [cytoplasm] → NADP(+) [mitochondrion] + TRX1 [mitochondrion]. thioredoxin reductase (NADPH) (No1), encoded by TRX3 [A0A3F2Y1W1_DEKBR] and TRR2 [A0A3F2Y6J9_DEKBR].
- pmet_r_1039 [mitochondrion] + 8.3417e-06 prot_A0A3F2Y1W1 [cytoplasm] → NADP(+) [mitochondrion] + TRX1 [mitochondrion]. thioredoxin reductase (NADPH) (No2), encoded by TRX3 [A0A3F2Y1W1_DEKBR].
- 5-methyltetrahydropteroyltri-L-glutamic acid + L-homocysteine → L-methionine + tetrahydropteroyltri-L-glutamic acid in the cytoplasm. 5-methyltetrahydropteroyltriglutamate-homocysteine S-methyltransferase (EC 2.1.1.14), encoded by MET6 [A0A3F2Y7B9_DEKBR].
- ATP + L-methionine + tRNA(Met) → AMP + diphosphate + Met-tRNA(Met) in the cytoplasm. methionyl-tRNA synthetase (EC 6.1.1.10), encoded by MES1 [A0A3F2Y5P8_DEKBR].
- H2O + L-cystathionine → ammonium + L-homocysteine + pyruvate in the cytoplasm. cystathionine b-lyase (EC 4.4.1.8), encoded by STR3 [A0A3F2Y3Z8_DEKBR].
- 5-methyltetrahydrofolate + L-homocysteine → H+ + L-methionine + THF in the cytoplasm. methionine synthase (EC 2.1.1.14), encoded by MET6 [A0A3F2Y7B9_DEKBR].
- L-cysteine + O-acetyl-L-homoserine → acetate + H+ + L-cystathionine in the cytoplasm. cystathionine gamma-synthase (EC 2.5.1.48), encoded by STR2 [YJR130C].
- H+ + L-cystathionine + succinate → L-cysteine + O-succinyl-L-homoserine in the cytoplasm. O-succinylhomoserine lyase (L-cysteine) (reversible) (EC 4.4.1.1), encoded by YLL058W or YML082W [A0A3F2Y910_DEKBR].
- L-cysteine + O-succinyl-L-homoserine → H+ + L-cystathionine + succinate in the cytoplasm. O-succinylhomoserine lyase (L-cysteine) (EC 4.4.1.1), encoded by YLL058W or YML082W [A0A3F2Y910_DEKBR].

Genes: MET6, STR3, STR2, MES1, MSM1, YLL058W, YML082W, TRR1, TRX2, TRX1, MET3, TRX3, TRR2, GLR1